Murein Recycling in Sediminibacterium ginsengisoli DSM 22335
Subsystem of EMBL GEMs Sediminibacterium ginsengisoli DSM 22335, a genome-scale metabolic model of Sediminibacterium ginsengisoli DSM 22335. It holds 25 reactions and 16 genes.
The model file names no subsystems; reactions are grouped by the subsystem or pathway that their identifiers have in BiGG, VMH, KEGG or MetaCyc, so a group may be only a fragment of its pathway.

1. Murein D,D-endopeptidase (murein5px4p) (periplasm)
   H2O + Two disacharide linked murein units, pentapeptide crosslinked tetrapeptide (A2pm->D-ala) (middle of chain) => Two linked disacharide pentapeptide and tetrapeptide murein units (uncrosslinked, middle of chain)  (periplasm)
   Genes: WP_078829519.1 or WP_078831651.1

2. Murein D,D-endopeptidase (murein4px4px4p) (periplasm)
   H2O + Three disacharide linked murein units (tetrapeptide crosslinked tetrapeptide (A2pm->D-ala) & tetrapeptide corsslinked tetrapeptide (A2pm->D-ala)) (middle of chain) => Three disacharide linked murein units (tetrapeptide crosslinked tetrapeptide (A2pm->D-ala), one uncrosslinked tetrapaptide) (middle of chain)  (periplasm)
   Genes: WP_078829519.1 or WP_078831651.1

3. Murein lytic transglycosylase (murein4px4p4p) (periplasm)
   Three disacharide linked murein units (tetrapeptide crosslinked tetrapeptide (A2pm->D-ala), one uncrosslinked tetrapaptide) (middle of chain) => N-Acetyl-D-glucosamine(anhydrous)N-Acetylmuramyl-tetrapeptide + Two disacharide linked murein units, tetrapeptide corsslinked tetrapeptide (A2pm->D-ala) (middle of chain)  (periplasm)
   Genes: WP_078829610.1

4. GlcNAc-anhMurNAc tetrapeptide transport in via proton symport (periplasm)
   N-Acetyl-D-glucosamine(anhydrous)N-Acetylmuramyl-tetrapeptide [periplasm] + H+ [periplasm] => N-Acetyl-D-glucosamine(anhydrous)N-Acetylmuramyl-tetrapeptide [cytosol] + H+ [cytosol]

5. N-Acetyl-D-glucosamine(anhydrous)N-Acetylmuramyl-tetrapeptide amidase
   N-Acetyl-D-glucosamine(anhydrous)N-Acetylmuramyl-tetrapeptide + H2O => L-alanine-D-glutamate-meso-2,6-diaminoheptanedioate-D-alanine + N-Acetyl-D-glucosamine(anhydrous)N-Acetylmuramic acid  (cytosol)
   Genes: WP_078831491.1 or WP_078832332.1 or WP_078832551.1

6. Tetrapeptide L,D-carboxypeptidase
   L-alanine-D-glutamate-meso-2,6-diaminoheptanedioate-D-alanine + H2O => L-alanine-D-glutamate-meso-2,6-diaminoheptanedioate + D-Alanine  (cytosol)
   Genes: WP_078829820.1 or WP_078829821.1

7. UDP-N-acetylmuramate:L-alanyl-gamma-D-glutamyl-meso-diaminopimelate ligase
   L-alanine-D-glutamate-meso-2,6-diaminoheptanedioate + ATP + UDP-N-acetylmuramate => ADP + H+ + Phosphate + UDP-N-acetylmuramoyl-L-alanyl-D-gamma-glutamyl-meso-2,6-diaminopimelate  (cytosol)
   Genes: WP_078832854.1

8. UDP-N-acetylmuramate:L-alanyl-gamma-D-glutamyl-meso-diaminopimelate-D-alanine ligase
   L-alanine-D-glutamate-meso-2,6-diaminoheptanedioate-D-alanine + ATP + UDP-N-acetylmuramate => ADP + H+ + Phosphate + UDP-N-acetylmuramoyl-L-alanyl-D-gamma-glutamyl-meso-2,6-diaminopimelate-D-alanine  (cytosol)
   Genes: WP_078832854.1

9. UDP-N-acetylmuramoyl-L-alanyl-D-gamma-glutamyl-meso-2,6-diaminopimelate-D-alanine L,D-carboxypeptidase
   H2O + UDP-N-acetylmuramoyl-L-alanyl-D-gamma-glutamyl-meso-2,6-diaminopimelate-D-alanine => D-Alanine + UDP-N-acetylmuramoyl-L-alanyl-D-gamma-glutamyl-meso-2,6-diaminopimelate  (cytosol)
   Genes: WP_078829820.1 or WP_078829821.1

10. N-Acetyl-D-glucosamine(anhydrous)N-Acetylmuramyl beta -1,4-N-acetylglucosaminidase
   N-Acetyl-D-glucosamine(anhydrous)N-Acetylmuramic acid + H2O => N-Acetyl-D-glucosamine + 1,6-anhydrous-N-Acetylmuramate  (cytosol)
   Genes: WP_078830522.1

11. N-acetylglucosamine kinase, EC 2.7.1.59
   N-Acetyl-D-glucosamine + ATP => N-Acetyl-D-glucosamine 6-phosphate + ADP + H+  (cytosol)

12. 1,6-anhydrous-N-Acetylmuramate kinase
   1,6-anhydrous-N-Acetylmuramate + ATP + H2O => N-acetylmuramate 6-phosphate + ADP + H+  (cytosol)
   Genes: WP_078829677.1

13. N-Acetyl-D-glucosamine(anhydrous)N-Acetylmuramyl-tetrapeptide L,D-carboxypeptidase
   N-Acetyl-D-glucosamine(anhydrous)N-Acetylmuramyl-tetrapeptide + H2O => D-Alanine + N-Acetyl-D-glucosamine(anhydrous)N-Acetylmuramyl-tripeptide  (cytosol)
   Genes: WP_078829820.1 or WP_078829821.1

14. N-Acetyl-D-glucosamine(anhydrous)N-Acetylmuramyl-tripeptide amidase
   N-Acetyl-D-glucosamine(anhydrous)N-Acetylmuramyl-tripeptide + H2O => L-alanine-D-glutamate-meso-2,6-diaminoheptanedioate + N-Acetyl-D-glucosamine(anhydrous)N-Acetylmuramic acid  (cytosol)
   Genes: WP_078831491.1 or WP_078832332.1 or WP_078832551.1

15. N-Acetyl-D-glucosamine(anhydrous)N-Acetylmuramyl-tripeptide beta -1,4-N-acetylglucosaminidase
   N-Acetyl-D-glucosamine(anhydrous)N-Acetylmuramyl-tripeptide + H2O => N-Acetyl-D-glucosamine + 1,6-anhydrous-N-Acetylmuramyl-tripeptide  (cytosol)
   Genes: WP_078830522.1

16. Anhydrous-N-Acetylmuramyl-tripeptide amidase
   1,6-anhydrous-N-Acetylmuramyl-tripeptide + H2O => L-alanine-D-glutamate-meso-2,6-diaminoheptanedioate + 1,6-anhydrous-N-Acetylmuramate  (cytosol)
   Genes: WP_078831491.1 or WP_078832332.1 or WP_078832551.1

17. N-Acetyl-D-glucosamine(anhydrous)N-Acetylmuramyl-tetrapeptide beta -1,4-N-acetylglucosaminidase
   N-Acetyl-D-glucosamine(anhydrous)N-Acetylmuramyl-tetrapeptide + H2O => N-Acetyl-D-glucosamine + 1,6-anhydrous-N-Acetylmuramyl-tetrapeptide  (cytosol)
   Genes: WP_078830522.1

18. Anhydrous-N-Acetylmuramyl-tetrapeptide amidase
   1,6-anhydrous-N-Acetylmuramyl-tetrapeptide + H2O => L-alanine-D-glutamate-meso-2,6-diaminoheptanedioate-D-alanine + 1,6-anhydrous-N-Acetylmuramate  (cytosol)
   Genes: WP_078831491.1 or WP_078832332.1 or WP_078832551.1

19. Anhydrous-N-Acetylmuramyl-tetrapeptide L,D-carboxypeptidase
   1,6-anhydrous-N-Acetylmuramyl-tetrapeptide + H2O => D-Alanine + 1,6-anhydrous-N-Acetylmuramyl-tripeptide  (cytosol)
   Genes: WP_078829820.1 or WP_078829821.1

20. Murein D,D-endopeptidase (murein4px4p) (periplasm)
   H2O + Two disacharide linked murein units, tetrapeptide corsslinked tetrapeptide (A2pm->D-ala) (middle of chain) => Two linked disacharide tetrapeptide murein units (uncrosslinked, middle of chain)  (periplasm)
   Genes: WP_078829519.1 or WP_078831651.1

21. Murein lytic transglycosylase (murein4p4p) (periplasm)
   Two linked disacharide tetrapeptide murein units (uncrosslinked, middle of chain) => 2 N-Acetyl-D-glucosamine(anhydrous)N-Acetylmuramyl-tetrapeptide  (periplasm)
   Genes: WP_078829610.1

22. Murein L,D-endopeptidase (murein5px3p) (periplasm)
   H2O + Two disacharide linked murein units, pentapeptide corsslinked tripeptide (A2pm->A2pm) (middle of chain) => Two linked disacharide pentapeptide and tripeptide murein units (uncrosslinked, middle of chain)  (periplasm)
   Genes: WP_078830512.1 or WP_078830568.1 or WP_078831122.1 or WP_078831295.1 or WP_078832010.1

23. Murein lytic transglycosylase (murein4p3p) (periplasm)
   Two linked disacharide tetrapeptide and tripeptide murein units (uncrosslinked, middle of chain) => N-Acetyl-D-glucosamine(anhydrous)N-Acetylmuramyl-tripeptide + N-Acetyl-D-glucosamine(anhydrous)N-Acetylmuramyl-tetrapeptide  (periplasm)
   Genes: WP_078829610.1

24. GlcNAc-anhMurNAc tripeptide transport in via proton symport (periplasm)
   N-Acetyl-D-glucosamine(anhydrous)N-Acetylmuramyl-tripeptide [periplasm] + H+ [periplasm] => N-Acetyl-D-glucosamine(anhydrous)N-Acetylmuramyl-tripeptide [cytosol] + H+ [cytosol]

25. Murein lytic transglycosylase (murein3p3p) (periplasm)
   Two linked disacharide tripeptide murein units (uncrosslinked, middle of chain) => 2 N-Acetyl-D-glucosamine(anhydrous)N-Acetylmuramyl-tripeptide  (periplasm)
   Genes: WP_078829610.1

Genes: WP_078829820.1, WP_078829821.1, WP_078831491.1, WP_078832332.1, WP_078832551.1, WP_078830522.1, WP_078829677.1, WP_078829519.1, WP_078831651.1, WP_078830512.1, WP_078830568.1, WP_078831122.1, WP_078831295.1, WP_078832010.1, WP_078829610.1, WP_078832854.1